Protoheme biosynthesis in Brachybacterium ginsengisoli

Class: Porphyrin-containing compound metabolism. Proteins placed by automatic annotation (unreviewed entries).

Member: coproporphyrinogen III oxidase (coproporphyrin-forming) (EC 1.3.3.15). Genes: hemG (CFK41_03165, A0A291GUM8)
  coproporphyrinogen III + 3 O2 = coproporphyrin III + 3 H2O2 [RHEA:43436]
Member: coproporphyrin ferrochelatase (EC 4.99.1.9). Genes: cpfC (CFK41_03155, A0A291GUT9)
  Fe-coproporphyrin III + 2 H(+) = coproporphyrin III + Fe(2+) [RHEA:49572]
